Nucleotide excision repair - Puma concolor (puma)
KEGG pathway pcoo03420
Organism: Puma concolor (puma) (Eukaryotes > Animals > Mammals > Carnivora)
Projected from a reference pathway through KEGG orthologs, so not all of it need apply to this organism.
Class: Genetic Information Processing > Replication and repair

[Genes]
* CDK7 (112860313): cyclin-dependent kinase 7 isoform X1 [K02202; EC 2.7.11.22, 2.7.11.23]
* POLE (112855084): DNA polymerase epsilon catalytic subunit A [K02324; EC 2.7.7.7]
* POLE2 (112855306): DNA polymerase epsilon subunit 2 [K02325; EC 2.7.7.7]
* POLE3 (112849611): DNA polymerase epsilon subunit 3 [K02326; EC 2.7.7.7]
* POLD1 (112850826): DNA polymerase delta catalytic subunit [K02327; EC 2.7.7.7]
* POLD2 (112860032): DNA polymerase delta subunit 2 [K02328]
* POLR2A (112856993): DNA-directed RNA polymerase II subunit RPB1 [K03006; EC 2.7.7.6]
* POLR2L (112850344): LOW QUALITY PROTEIN: DNA-directed RNA polymerases I, II, and III subunit RPABC5 [K03007]
* POLR2J (112859994): DNA-directed RNA polymerase II subunit RPB11-a [K03008]
* POLR2K (112859547): DNA-directed RNA polymerases I, II, and III subunit RPABC4 [K03009]
* POLR2B (112858005): DNA-directed RNA polymerase II subunit RPB2 [K03010; EC 2.7.7.6]
* POLR2C (112857398): DNA-directed RNA polymerase II subunit RPB3 [K03011]
* POLR2D (112872025): DNA-directed RNA polymerase II subunit RPB4 [K03012]
* POLR2E (112852774): DNA-directed RNA polymerases I, II, and III subunit RPABC1 [K03013]
* POLR2F (112863368): DNA-directed RNA polymerases I, II, and III subunit RPABC2 [K03014]
* POLR2G (112852094): DNA-directed RNA polymerase II subunit RPB7 [K03015]
* POLR2H (112849546): DNA-directed RNA polymerases I, II, and III subunit RPABC3 isoform X1 [K03016]
* POLR2I (112851049): DNA-directed RNA polymerase II subunit RPB9 [K03017]
* GTF2H1 (112865333): general transcription factor IIH subunit 1 [K03141]
* 112860353: general transcription factor IIH subunit 2 [K03142]
* GTF2H3 (112870256): general transcription factor IIH subunit 3 isoform X1 [K03143]
* GTF2H4 (112853425): general transcription factor IIH subunit 4 [K03144]
* POLD3 (112865020): DNA polymerase delta subunit 3 [K03504]
* POLD4 (112852016): DNA polymerase delta subunit 4 isoform X1 [K03505]
* POLE4 (112869136): DNA polymerase epsilon subunit 4 [K03506; EC 2.7.7.7]
* RBX1 (112863270): E3 ubiquitin-protein ligase RBX1 [K03868; EC 2.3.2.32]
* PCNA (112868800): proliferating cell nuclear antigen [K04802]
* CCNH (112861429): cyclin-H [K06634]
* RPA1 (112853065): LOW QUALITY PROTEIN: replication protein A 70 kDa DNA-binding subunit [K07466]
* DDB2 (112866046): DNA damage-binding protein 2 isoform X1 [K10140]
* ERCC8 (112861109): DNA excision repair protein ERCC-8 [K10570]
* CUL4A (112860279): cullin-4A [K10609]
* CUL4B (112871293): cullin-4B [K10609]
* DDB1 (112852010): DNA damage-binding protein 1 [K10610]
* RPA2 (112870788): replication protein A 32 kDa subunit [K10739]
* RPA3 (112866727): replication protein A 14 kDa subunit [K10740]
* LIG1 (112850771): DNA ligase 1 [K10747; EC 6.5.1.1, 6.5.1.6, 6.5.1.7]
* RFC1 (112858087): replication factor C subunit 1 [K10754]
* RFC4 (112849432): replication factor C subunit 4 [K10755]
* RFC2 (112859886): replication factor C subunit 2 [K10755]
* RFC3 (112861055): replication factor C subunit 3 [K10756]
* RFC5 (112870183): replication factor C subunit 5 isoform X1 [K10756]
* XPC (112857990): DNA repair protein complementing XP-C cells [K10838]
* RAD23B (112848425): UV excision repair protein RAD23 homolog B [K10839]
* RAD23A (112852558): UV excision repair protein RAD23 homolog A isoform X1 [K10839]
* CETN2 (112870876): centrin-2 [K10840]
* ERCC6 (112854619): DNA excision repair protein ERCC-6 [K10841]
* MNAT1 (112856004): CDK-activating kinase assembly factor MAT1 isoform X1 [K10842]
* ERCC3 (112871972): general transcription and DNA repair factor IIH helicase subunit XPB [K10843; EC 5.6.2.4]
* GTF2H5 (112862383): general transcription factor IIH subunit 5 [K10845]
* ERCC5 (112860980): DNA repair protein complementing XP-G cells-like [K10846]
* XPA (112849333): DNA repair protein complementing XP-A cells [K10847]
* ERCC4 (112853324): LOW QUALITY PROTEIN: DNA repair endonuclease XPF [K10848; EC 3.1.-.-]
* POLR2M (112856507): DNA-directed RNA polymerase II subunit GRINL1A [K21987]
* UVSSA (112858997): UV-stimulated scaffold protein A [K23720]
